7,8-dihydroneopterin triphosphate biosynthesis in Acinetobacter higginsii

Class: Cofactor biosynthesis. Proteins placed by automatic annotation (unreviewed entries).

Sub-pathway: 7,8-dihydroneopterin triphosphate from GTP
Step 1 of 1: GTP cyclohydrolase I (EC 3.5.4.16). Genes: folE (F902_01586, N9RLW0)
  GTP + H2O = 7,8-dihydroneopterin 3'-triphosphate + formate + H(+) [RHEA:17473]
